D-ribose degradation in Microbacterium bovistercoris

Class: Carbohydrate metabolism. Proteins placed by automatic annotation (unreviewed entries).

Sub-pathway: D-ribose 5-phosphate from beta-D-ribopyranose
Step 2 of 2: ribokinase (EC 2.7.1.15). Genes: rbsK (DY023_00960, A0A371NYP1)
  D-ribose + ATP = D-ribose 5-phosphate + ADP + H(+) [RHEA:13697]
